Corynebacterium aurimucosum DSM 44532

Carbohydrate-active enzymes of this genome, by CAZy family (locus or protein name [GenBank protein]).
Taxonomy ID: 169292
Lineage: cellular organisms; Bacteria; Bacillati; Actinomycetota; Actinomycetes; Mycobacteriales; Corynebacteriaceae; Corynebacterium
Glycoside Hydrolases (GH) in 16 proteins; GlycosylTransferases (GT) in 32 proteins; Carbohydrate Esterases (CE) in 6 proteins; Carbohydrate-Binding Modules (CBM) in 2 proteins

GH1 (1): CAURIM_02920 (BglA) [WJY69723.1]
GH3 (1): CAURIM_12010 (NagZ) [WJY71483.1]
GH13 (2): CAURIM_02940 (TreS) [WJY69727.1]; CAURIM_05715 (GlgE) [WJY70269.1]
GH25 (1): CAURIM_05765 (AcM) [WJY70279.1]
GH32 (2): CAURIM_05270 (Scrb2) [WJY70181.1]; CAURIM_02150 (Scrb1) [WJY69569.1]
GH76 (1): CAURIM_11725 [WJY71427.1]
GH77 (1): CAURIM_09960 (MalQ) [WJY71090.1]
GH183 (1): CAURIM_07315 [WJY70579.1]
GHnc (4): CAURIM_04495 (Rpf2) [WJY70029.1]; CAURIM_04085 [WJY69950.1]; CAURIM_04005 (RpfA) [WJY69934.1]; CAURIM_04810 [WJY70091.1]
GT2 (6): CAURIM_12145 (Glft2) [WJY71510.1]; CAURIM_02180 (EpsE) [WJY69575.1]; CAURIM_02190 (EpsH) [WJY69577.1]; CAURIM_06765 [WJY70475.1]; CAURIM_03485 (WbbL) [WJY69834.1]; CAURIM_00575 (Glft1) [WJY69271.1]
GT4 (11): CAURIM_12045 [WJY71490.1]; CAURIM_01845 (Mgta1) [WJY69514.1]; CAURIM_09420 [WJY70983.1]; CAURIM_09435 (KanE) [WJY70986.1]; CAURIM_04560 (Mgta2) [WJY70042.1]; CAURIM_09460 [WJY70991.1]; CAURIM_08955 (PimB) [WJY70893.1]; CAURIM_05275 (GlgA) [WJY70182.1]; CAURIM_01520 (MshA) [WJY69451.1]; CAURIM_09455 (KanF) [WJY70990.1]; CAURIM_07600 (PimA) [WJY70633.1]
GT20 (1): CAURIM_11200 (OtsA) [WJY71322.1]
GT26 (1): CAURIM_02215 (WfeD) [WJY69582.1]
GT28 (1): CAURIM_08825 (MurG) [WJY70867.1]
GT35 (1): CAURIM_08560 (MalP) [WJY70814.1]
GT39 (1): CAURIM_04450 (PmT) [WJY70020.1]
GT51 (2): CAURIM_12455 (Pona1) [WJY71569.1]; CAURIM_01065 (PbpF) [WJY69361.1]
GT53 (1): CAURIM_00530 (EmbC) [WJY69262.1]
GT81 (1): CAURIM_05250 (GpgS) [WJY70177.1]
GT85 (1): CAURIM_00535 (AftA) [WJY69263.1]
GT87 (2): CAURIM_11555 (PimE) [WJY71393.1]; CAURIM_08935 [WJY70889.1]
GT89 (1): CAURIM_12130 [WJY71507.1]
GT119 (2): CAURIM_08830 (Ftsw2) [WJY70868.1]; CAURIM_00195 (Ftsw1) [WJY69200.1]
CE1 (2): CAURIM_12120 (Fbpc2) [WJY71505.1]; CAURIM_12125 (Fbpc3) [WJY71506.1]
CE4 (1): CAURIM_00080 (PdaC) [WJY69178.1]
CE9 (1): CAURIM_01270 (NagA) [WJY69401.1]
CE14 (2): CAURIM_05170 (MshB) [WJY70161.1]; CAURIM_04875 (McA) [WJY70103.1]
CBM48+GH13 (2): CAURIM_08655 (GlgX) [WJY70833.1]; CAURIM_05710 (GlgB) [WJY70268.1]